Organism: Ostreococcus lucimarinus
Source: MapMan bin assignment (Mercator4 X4, Ensembl Plants 39)

Genes assigned to this bin (3):
- OSTLU_29990 (predicted protein)
- OSTLU_3375 (hypothetical protein)
- OSTLU_40657 (hypothetical protein)

MapMan bin: RNA biosynthesis > organelle machineries > RNA polymerase activities > plastid-encoded RNA polymerase (PEP) complex > regulatory co-factors > TAC17 component
Identifier: 15.9.1.2.3.7
Parent bin: RNA biosynthesis > organelle machineries > RNA polymerase activities > plastid-encoded RNA polymerase (PEP) complex > regulatory co-factors
